Organism: Homarus americanus. Proteins placed by automatic annotation (unreviewed entries).

Sub-pathway: (S)-allantoin from urate
Step 1 of 3: factor independent urate hydroxylase (EC 1.7.3.3). Genes: Uro-L (Hamer_G022184, A0A8J5T3G4)
  urate + O2 + H2O = 5-hydroxyisourate + H2O2 [RHEA:21368]

Pathway: urate degradation (purine metabolism) in Homarus americanus.
